A KEGG organism pathway
Organism: Hafnia alvei (Prokaryotes > Bacteria > Enterobacteria > Hafnia)
Genes are placed on KEGG's reference pathway by orthology. The organism may not use every step.
Only part of this genome's gene assignments is listed here.

Reaction sequence 1
(1) Phosphoenolpyruvate + CO2 => Oxaloacetate. Orthophosphate + Oxaloacetate <=> H2O + Phosphoenolpyruvate + CO2 (R00345, EC 4.1.1.31). Catalysed by phosphoenolpyruvate carboxylase: AT03_01475.
(2) Oxaloacetate => (S)-Malate. (S)-Malate + NAD+ <=> Oxaloacetate + NADH + H+ (R00342, EC 1.1.1.37). Catalysed by malate dehydrogenase: AT03_03380.

Reaction sequence 2 (genes listed for only part of it)
(1) CO2 + D-Ribulose 1,5-bisphosphate => 3-Phospho-D-glycerate. Reaction R00024.
(2) 3-Phospho-D-glycerate => 3-Phospho-D-glyceroyl phosphate. ATP + 3-Phospho-D-glycerate <=> ADP + 3-Phospho-D-glyceroyl phosphate (R01512, EC 2.7.2.3). Catalysed by phosphoglycerate kinase: AT03_04310.
(3) 3-Phospho-D-glyceroyl phosphate => D-Glyceraldehyde 3-phosphate. D-Glyceraldehyde 3-phosphate + Orthophosphate + NAD+ <=> 3-Phospho-D-glyceroyl phosphate + NADH + H+ (R01061, EC 1.2.1.12). Catalysed by glyceraldehyde 3-phosphate dehydrogenase (phosphorylating): AT03_10030.
(4) D-Glyceraldehyde 3-phosphate <=> Glycerone phosphate (R01015, EC 5.3.1.1). Catalysed by triosephosphate isomerase (TIM): AT03_01370.
(5) D-Glyceraldehyde 3-phosphate + Glycerone phosphate => D-Fructose 1,6-bisphosphate. D-Fructose 1,6-bisphosphate <=> Glycerone phosphate + D-Glyceraldehyde 3-phosphate (R01068, EC 4.1.2.13). Catalysed by fructose-bisphosphate aldolase, class II: AT03_04315; fructose-bisphosphate aldolase, class I: AT03_16170.
(6) D-Fructose 1,6-bisphosphate => D-Fructose 6-phosphate. D-Fructose 1,6-bisphosphate + H2O <=> D-Fructose 6-phosphate + Orthophosphate (R00762, EC 3.1.3.11). Catalysed by fructose-1,6-bisphosphatase II: AT03_01400; fructose-1,6-bisphosphatase I: AT03_03355.
(7) D-Fructose 6-phosphate + D-Glyceraldehyde 3-phosphate <=> D-Erythrose 4-phosphate + D-Xylulose 5-phosphate (R01067, EC 2.2.1.1). Catalysed by transketolase: AT03_04300, AT03_14805, AT03_14810.
(8) D-Erythrose 4-phosphate + Glycerone phosphate => Sedoheptulose 1,7-bisphosphate. Sedoheptulose 1,7-bisphosphate <=> Glycerone phosphate + D-Erythrose 4-phosphate (R01829, EC 4.1.2.13). Catalysed by fructose-bisphosphate aldolase, class II: AT03_04315; fructose-bisphosphate aldolase, class I: AT03_16170.
(9) From the product of step 7: D-Erythrose 4-phosphate + D-Fructose 6-phosphate => Sedoheptulose 7-phosphate + D-Glyceraldehyde 3-phosphate. Reaction R08575.
(10) From the product of step 8: Sedoheptulose 1,7-bisphosphate => Sedoheptulose 7-phosphate. Reaction R01845.
(11) Sedoheptulose 7-phosphate + D-Glyceraldehyde 3-phosphate <=> D-Ribose 5-phosphate + D-Xylulose 5-phosphate (R01641, EC 2.2.1.1). Catalysed by transketolase: AT03_04300, AT03_14805, AT03_14810.
(12) D-Ribose 5-phosphate <=> D-Ribulose 5-phosphate (R01056, EC 5.3.1.6). Catalysed by ribose 5-phosphate isomerase A: AT03_04340; ribose 5-phosphate isomerase B: AT03_15540.
(13) From the product of step 11: D-Xylulose 5-phosphate => D-Ribulose 5-phosphate. Reaction R01529.
(14) D-Ribulose 5-phosphate => D-Ribulose 1,5-bisphosphate. ATP + D-Ribulose 5-phosphate <=> ADP + D-Ribulose 1,5-bisphosphate (R01523, EC 2.7.1.19). Catalysed by phosphoribulokinase: AT03_20435.

Further reactions
Oxaloacetate => Phosphoenolpyruvate. ATP + Oxaloacetate <=> ADP + Phosphoenolpyruvate + CO2 (R00341, EC 4.1.1.49). Catalysed by phosphoenolpyruvate carboxykinase (ATP): AT03_20630.

Name of this pathway: Carbon fixation in photosynthetic organisms - Hafnia alvei
KEGG pathway hav00710
Class: Metabolism > Energy metabolism

Modules complete in this genome
CAM (Crassulacean acid metabolism), dark (M00168)
